Organism: Pontixanthobacter aestiaquae. Proteins placed by automatic annotation (unreviewed entries).

Sub-pathway: phenylpyruvate from prephenate
Step 1 of 1: prephenate dehydratase (EC 4.2.1.51). Genes: GRI35_04000 (A0A844Z493)
  prephenate + H(+) = 3-phenylpyruvate + CO2 + H2O [RHEA:21648]

Pathway: L-phenylalanine biosynthesis (amino-acid biosynthesis) in Pontixanthobacter aestiaquae.
